GMP biosynthesis in Chryseobacterium fistulae

Class: Purine metabolism. Proteins placed by automatic annotation (unreviewed entries).

Sub-pathway: GMP from XMP (L-Gln route)
Step 1 of 1: GMP synthase (glutamine-hydrolyzing) (EC 6.3.5.2). Genes: guaA (CHRY9393_01221, A0A6N4XUE5)
  XMP + L-glutamine + ATP + H2O = GMP + L-glutamate + AMP + diphosphate + 2 H(+) [RHEA:11680]
